A KEGG organism pathway
Organism: Delphinus delphis (saddleback dolphin) (Eukaryotes > Animals > Mammals > Artiodactyla)
Genes are placed on KEGG's reference pathway by orthology. The organism may not use every step.

Interactions and regulation (reference wiring, genes placed by orthology):
* Key: -> activation, -| inhibition, => induced expression, =| repressed expression, --- binding, -+- dissociation, ..> indirect effect, -/- lost interaction, ... state change.
* PTPN1 group (PTPN1, PTPN11, PTPRF, 132425974 [PTPN11]) -| INSR
* PTPN1 group -| IRS1 (dephosphorylation)
* INSR -> IRS1 (phosphorylation)
* IRS1 -> PIK3CA group (PIK3CA, PIK3CB, PIK3CD, PIK3R3, PIK3R2, PIK3R1)
* PIK3CA group -> PRKCZ
* INS -> RPS6KA3 group (RPS6KA3, RPS6KA6, RPS6KA1, RPS6KA2) (indirect effect)
* INS -> INSR
* RPS6KA3 group -> PPP1CA group (PPP1CA, PPP1CB, PPP1CC, PPP1R3B, PPP1R3E, PPP1R3A, PPP1R3D, PPP1R3C) (phosphorylation)
* PPP1CA group -> GYS1/GYS2 (dephosphorylation)
* GYS1/GYS2 -> Starch
* PRKCB -| INSR (phosphorylation)
* MTOR -> RPS6KB1/RPS6KB2 (phosphorylation)
* RPS6KB1/RPS6KB2 -| IRS1 (phosphorylation)
* GSK3B -| GYS1/GYS2 (phosphorylation)
* PRKAA1 group (PRKAA1, PRKAA2, PRKAB1, PRKAB2, PRKAG3, PRKAG2, PRKAG1) -| ACACB (phosphorylation)
* Malonyl-CoA -| CPT1B
* N-Acylsphingosine -> PRKCQ/PRKCB/PRKCD; PTPA
* PRKCQ/PRKCB/PRKCD -| IRS1 (phosphorylation)
* PTPA -| AKT3/AKT2/AKT1 (dephosphorylation)
* INS -> NR1H3/NR1H2; SREBF1 (indirect effect)
* INSR -> IRS2 (phosphorylation)
* IRS1 -> PIK3CA group
* IRS2 -> PIK3CA group
* NR1H3/NR1H2 -> SREBF1 (indirect effect)
* SREBF1 => ACACB
* PPP1CA group -| PYGL/PYGM/PYGB (dephosphorylation, indirect effect)
* PYGL/PYGM/PYGB -> D-Glucose (indirect effect)
* D-Fructose ..> PPARGC1B
* D-Fructose -> MLX/MLXIP/MLXIPL (indirect effect)
* PPARGC1B -> SREBF1; MLX/MLXIP/MLXIPL
* MLX/MLXIP/MLXIPL => ACACB
* D-Glucose ..> PTPA
* PTPA -> MLX/MLXIP/MLXIPL (dephosphorylation)
* PPARGC1A -> PPARA
* FOXO1 => PCK2/PCK1; G6PC1/G6PC3
* G6PC1/G6PC3 -> D-Glucose (indirect effect)
* PCK2/PCK1 -> D-Glucose (indirect effect)
* Malonyl-CoA -| CPT1A
* Diacylglycerol -> PRKCE; IKBKB
* PRKCE -> MAPK9/MAPK8
* PRKCE -| INSR (phosphorylation)
* MAPK9/MAPK8 -| IRS2 (phosphorylation)
* INSR -> OGT (phosphorylation)
* IRS1 -> PIK3CA group (phosphorylation)
* PIK3CA group -> Phosphatidylinositol-3,4,5-trisphosphate
* Phosphatidylinositol-3,4,5-trisphosphate -> PDPK1
* PDPK1 -> AKT3/AKT2/AKT1 (phosphorylation)
* AKT3/AKT2/AKT1 -> NOS3 (phosphorylation)
* AKT3/AKT2/AKT1 -| GSK3B; FOXO1 (phosphorylation)
* NOS3 -> Nitric oxide
* GYS1/GYS2 glycosylates OGT
* GYS1/GYS2 -> (Gal)3 (GlcNAc)4 (Man)3
* OGT -| IRS1; PIK3CA group; PDPK1; AKT3/AKT2/AKT1 (glycosylation)
* OGT glycosylates NOS3, GSK3B, NR1H3/NR1H2 and MLX/MLXIP/MLXIPL
* PTEN -| Phosphatidylinositol-3,4,5-trisphosphate (dephosphorylation)
* OGA -| OGT (indirect effect)
* IL6 -> STAT3 (indirect effect)
* STAT3 => SOCS3
* SOCS3 -| IRS1 (indirect effect)
* Nitric oxide -| IRS1
* TNF -> TNFRSF1A
* TNFRSF1A -> MAPK9/MAPK8; IKBKB (indirect effect)
* IKBKB phosphorylates NFKBIA
* IKBKB -| IRS1 (phosphorylation)
* NFKBIA -+- NFKB1/RELA
* NFKB1/RELA -> NOS3 (indirect effect)
* NFKB1/RELA => IL6; TNF
* NOS3 -> Nitric oxide (indirect effect)
* MAPK9/MAPK8 -| IRS1 (phosphorylation)
* SOCS3 ..> SREBF1
* SOCS3 -| IRS1; IRS2
* SREBF1 -| IRS2 (indirect effect)
* IKBKB -| IRS2 (phosphorylation)
* OGT glycosylates CRTC2 and FOXO1
* CRTC2 -> CREB1 group (CREB1, CREB3L3, CREB3, CREB3L1, CREB3L2, CREB3L4, CREB5)
* CREB1 group -> PPARGC1A (indirect effect)
* PPARGC1A -> OGT

Genes:
* PYGL (132420281): (RefSeq) glycogen phosphorylase, liver form isoform X1 [K00688; EC 2.4.1.1]
* PYGM (132429262): (RefSeq) glycogen phosphorylase, muscle form [K00688; EC 2.4.1.1]
* PYGB (132437810): (RefSeq) glycogen phosphorylase, brain form [K00688; EC 2.4.1.1]
* GYS1 (132417195): (RefSeq) glycogen [starch] synthase, muscle isoform X1 [K00693; EC 2.4.1.11]
* GYS2 (132433539): (RefSeq) glycogen [starch] synthase, liver [K00693; EC 2.4.1.11]
* GFPT2 (132421912): (RefSeq) glutamine--fructose-6-phosphate aminotransferase [isomerizing] 2 isoform X1 [K00820; EC 2.6.1.16]
* GFPT1 (132434832): (RefSeq) glutamine--fructose-6-phosphate aminotransferase [isomerizing] 1 isoform X1 [K00820; EC 2.6.1.16]
* PIK3CA (132424916): (RefSeq) phosphatidylinositol 4,5-bisphosphate 3-kinase catalytic subunit alpha isoform [K00922; EC 2.7.1.153]
* PIK3CB (132425021): (RefSeq) phosphatidylinositol 4,5-bisphosphate 3-kinase catalytic subunit beta isoform [K00922; EC 2.7.1.153]
* PIK3CD (132426919): (RefSeq) phosphatidylinositol 4,5-bisphosphate 3-kinase catalytic subunit delta isoform [K00922; EC 2.7.1.153]
* G6PC1 (132414675): (RefSeq) glucose-6-phosphatase catalytic subunit 1 [K01084; EC 3.1.3.9]
* G6PC3 (132415230): (RefSeq) glucose-6-phosphatase 3 isoform X1 [K01084; EC 3.1.3.9]
* PTEN (132439179): (RefSeq) phosphatidylinositol 3,4,5-trisphosphate 3-phosphatase and dual-specificity protein phosphatase PTEN [K01110; EC 3.1.3.16, 3.1.3.48, 3.1.3.67]
* PCK2 (132420403): (RefSeq) phosphoenolpyruvate carboxykinase [GTP], mitochondrial [K01596; EC 4.1.1.32]
* PCK1 (132438986): (RefSeq) phosphoenolpyruvate carboxykinase, cytosolic [GTP] [K01596; EC 4.1.1.32]
* ACACB (132435955): (RefSeq) acetyl-CoA carboxylase 2 isoform X1 [K01946; EC 6.4.1.2, 6.3.4.14, 2.1.3.15]
* NFKB1 (132425770): nuclear factor NF-kappa-B p105 subunit [K02580]
* PIK3R3 (132420358): phosphoinositide-3-kinase regulatory subunit alpha/beta/delta [K02649]
* PIK3R2 (132422912): phosphoinositide-3-kinase regulatory subunit alpha/beta/delta [K02649]
* PIK3R1 (132423528): phosphoinositide-3-kinase regulatory subunit alpha/beta/delta [K02649]
* GSK3B (132424716): (RefSeq) glycogen synthase kinase-3 beta isoform X1 [K03083; EC 2.7.11.26]
* TNF (132431776): tumor necrosis factor [K03156]
* TNFRSF1A (132433434): tumor necrosis factor receptor superfamily member 1A isoform X1 [K03158]
* RPS6KA3 (132418399): (RefSeq) ribosomal protein S6 kinase alpha-3 isoform X2 [K04373; EC 2.7.11.1]
* RPS6KA6 (132418555): (RefSeq) ribosomal protein S6 kinase alpha-6 [K04373; EC 2.7.11.1]
* RPS6KA1 (132419258): (RefSeq) ribosomal protein S6 kinase alpha-1 [K04373; EC 2.7.11.1]
* RPS6KA2 (132436790): (RefSeq) ribosomal protein S6 kinase alpha-2 isoform X1 [K04373; EC 2.7.11.1]
* MAPK9 (132423002): (RefSeq) mitogen-activated protein kinase 9 isoform X1 [K04440; EC 2.7.11.24]
* MAPK8 (132439873): (RefSeq) mitogen-activated protein kinase 8 isoform X1 [K04440; EC 2.7.11.24]
* AKT3 (132414392): (RefSeq) RAC-gamma serine/threonine-protein kinase isoform X1 [K04456; EC 2.7.11.1]
* AKT2 (132416502): (RefSeq) RAC-beta serine/threonine-protein kinase [K04456; EC 2.7.11.1]
* AKT1 (132419946): (RefSeq) RAC-alpha serine/threonine-protein kinase isoform X1 [K04456; EC 2.7.11.1]
* INS (132430174): insulin [K04526]
* INSR (132422701): (RefSeq) insulin receptor isoform X1 [K04527; EC 2.7.10.1]
* RPS6KB1 (132414081): (RefSeq) ribosomal protein S6 kinase beta-1 isoform X1 [K04688; EC 2.7.11.1]
* RPS6KB2 (132430126): (RefSeq) ribosomal protein S6 kinase beta-2 isoform X1 [K04688; EC 2.7.11.1]
* STAT3 (132414788): signal transducer and activator of transcription 3 [K04692]
* SOCS3 (132414834): suppressor of cytokine signaling 3 [K04696]
* NFKBIA (132420335): NF-kappa-B inhibitor alpha [K04734]
* RELA (132430078): transcription factor p65 [K04735]
* IL6 (132430623): interleukin-6 isoform X1 [K05405]
* PTPRF (132431241): (RefSeq) receptor-type tyrosine-protein phosphatase F isoform X1 [K05695; EC 3.1.3.48]
* PTPN1 (132439009): (RefSeq) tyrosine-protein phosphatase non-receptor type 1 isoform X1 [K05696; EC 3.1.3.48]
* CREB1 (132428407): cyclic AMP-responsive element-binding protein 1 [K05870]
* PRKCD (132432378): (RefSeq) protein kinase C delta type isoform X1 [K06068; EC 2.7.11.13]
* PPP1CA (132430125): (RefSeq) serine/threonine-protein phosphatase PP1-alpha catalytic subunit [K06269; EC 3.1.3.16]
* PPP1CB (132435018): (RefSeq) serine/threonine-protein phosphatase PP1-beta catalytic subunit [K06269; EC 3.1.3.16]
* PPP1CC (132435879): (RefSeq) serine/threonine-protein phosphatase PP1-gamma catalytic subunit isoform X1 [K06269; EC 3.1.3.16]
* PDPK1 (132437932): (RefSeq) 3-phosphoinositide-dependent protein kinase 1 isoform X1 [K06276; EC 2.7.11.1]
* IRS2 (132413700): insulin receptor substrate 2 [K07187]
* PPP1R3B (132417582): protein phosphatase 1 regulatory subunit 3A/B/C/D/E [K07189]
* PPP1R3E (132419602): protein phosphatase 1 regulatory subunit 3A/B/C/D/E [K07189]
* PPP1R3A (132430706): protein phosphatase 1 regulatory subunit 3A/B/C/D/E [K07189]
* PPP1R3D (132438967): protein phosphatase 1 regulatory subunit 3A/B/C/D/E [K07189]
* PPP1R3C (132439806): protein phosphatase 1 regulatory subunit 3A/B/C/D/E [K07189]
* 132414260: MFS transporter, SP family, solute carrier family 2 (facilitated glucose transporter), member 4 [K07191]
* SREBF1 (132414979): sterol regulatory element-binding transcription factor 1 [K07197]
* PRKAA1 (132423612): (RefSeq) 5'-AMP-activated protein kinase catalytic subunit alpha-1 isoform X1 [K07198; EC 2.7.11.31]
* PRKAA2 (132432404): (RefSeq) 5'-AMP-activated protein kinase catalytic subunit alpha-2 isoform X1 [K07198; EC 2.7.11.31]
* PRKAB1 (132435888): 5'-AMP-activated protein kinase, regulatory beta subunit [K07199]
* PRKAB2 (132436023): 5'-AMP-activated protein kinase, regulatory beta subunit [K07199]
* PRKAG3 (132428006): 5'-AMP-activated protein kinase, regulatory gamma subunit [K07200]
* PRKAG2 (132431316): 5'-AMP-activated protein kinase, regulatory gamma subunit [K07200]
* PRKAG1 (132433645): 5'-AMP-activated protein kinase, regulatory gamma subunit [K07200]
* FOXO1 (132413847): forkhead box protein O1 [K07201]
* PPARGC1A (132426045): alpha peroxisome proliferator-activated receptor gamma coactivator 1-alpha [K07202]
* MTOR (132427114): (RefSeq) serine/threonine-protein kinase mTOR [K07203; EC 2.7.11.1]
* IKBKB (132417621): (RefSeq) inhibitor of nuclear factor kappa-B kinase subunit beta isoform X1 [K07209; EC 2.7.11.10]
* 132425974: tyrosine-protein phosphatase non-receptor type 11-like [K07293; EC 3.1.3.48]
* PTPN11 (132435914): (RefSeq) tyrosine-protein phosphatase non-receptor type 11 isoform X1 [K07293; EC 3.1.3.48]
* PPARA (132434154): peroxisome proliferator-activated receptor alpha [K07294]
* SLC2A1 (132431082): MFS transporter, SP family, solute carrier family 2 (facilitated glucose transporter), member 1 [K07299]
* SLC2A2 (132424932): MFS transporter, SP family, solute carrier family 2 (facilitated glucose transporter), member 2 [K07593]
* NR1H2 (132416398): liver X receptor beta [K08535]
* NR1H3 (132429916): liver X receptor alpha [K08536]
* SLC27A1 (132422921): solute carrier family 27 (fatty acid transporter), member 1/4 [K08745; EC 6.2.1.-]
* SLC27A4 (132426500): solute carrier family 27 (fatty acid transporter), member 1/4 [K08745; EC 6.2.1.-]
* SLC27A2 (132420622): (RefSeq) long-chain fatty acid transport protein 2 [K08746; EC 6.2.1.-, 6.2.1.3]
* SLC27A5 (132415860): (RefSeq) long-chain fatty acid transport protein 5 [K08748; EC 6.2.1.7]
* CPT1A (132430146): (RefSeq) carnitine O-palmitoyltransferase 1, liver isoform [K08765; EC 2.3.1.21]
* SLC27A3 (132437061): solute carrier family 27 (fatty acid transporter), member 3 [K08772; EC 6.2.1.-]
* CREB5 (132431099): cyclic AMP-responsive element-binding protein 5 [K09047]
* CREB3L3 (132422637): cyclic AMP-responsive element-binding protein 3 [K09048]
* CREB3 (132427258): cyclic AMP-responsive element-binding protein 3 [K09048]
* CREB3L1 (132429190): cyclic AMP-responsive element-binding protein 3 [K09048]
* CREB3L2 (132431229): cyclic AMP-responsive element-binding protein 3 [K09048]
* CREB3L4 (132437113): cyclic AMP-responsive element-binding protein 3 [K09048]
* MLX (132414791): MAX-like protein X [K09113]
* MLXIP (132435853): MAX-like protein X [K09113]
* MLXIPL (132438234): MAX-like protein X [K09113]
* OGT (132418373): (RefSeq) UDP-N-acetylglucosamine--peptide N-acetylglucosaminyltransferase 110 kDa subunit isoform X1 [K09667; EC 2.4.1.255]
* AGT (132440067): angiotensinogen [K09821]
* NOS3 (132431299): (RefSeq) nitric oxide synthase 3 [K13242; EC 1.14.13.39]
* OGA (132439681): (RefSeq) protein O-GlcNAcase [K15719; EC 3.2.1.169, 2.3.1.48]
* IRS1 (132428330): insulin receptor substrate 1 [K16172]
* CRTC2 (132437094): CREB-regulated transcription coactivator 2 [K16333]
* PTPA (132427007): serine/threonine-protein phosphatase 2A activator [K17605]
* TBC1D4 (132413574): TBC1 domain family member 4 [K17902]
* PPARGC1B (132423156): peroxisome proliferator-activated receptor gamma coactivator 1-beta [K17962]
* PRKCE (132434932): (RefSeq) protein kinase C epsilon type [K18050; EC 2.7.11.13]
* PRKCQ (132421016): (RefSeq) protein kinase C theta type isoform X1 [K18052; EC 2.7.11.13]
* PRKCZ (132426216): (RefSeq) protein kinase C zeta type isoform X1 [K18952; EC 2.7.11.13]
* CPT1B (132434186): (RefSeq) carnitine O-palmitoyltransferase 1, muscle isoform isoform X1 [K19523; EC 2.3.1.21]
* PRKCB (132438084): (RefSeq) protein kinase C beta type isoform X1 [K19662; EC 2.7.11.13]

Name of this pathway: Insulin resistance - Delphinus delphis (saddleback dolphin)
KEGG pathway ddp04931
Class: Human Diseases > Endocrine and metabolic disease

Insulin resistance is a condition where cells become resistant to the effects of insulin. It is often found in people with health disorders, including obesity, type 2 diabetes mellitus, non-alcoholic fatty liver disease, and cardiovascular diseases. In this diagram multiple mechanisms underlying insulin resistance are shown: (a) increased phosphorylation of IRS (insulin receptor substrate) protein through serine/threonine kinases, such as JNK1 and IKKB, and protein kinase C, (b) increased IRS-1 proteasome degradation via mTOR signaling pathway, (c) decreased activation of signaling molecules including PI3K and AKT, (d) increase in activity of phosphatases including PTPs, PTEN, and PP2A. Regulatory actions such as oxidative stress, mitochondrial dysfunction, accumulation of intracellular lipid derivatives (diacylglycrol and ceramides), and inflammation (via IL-6 and TNFA) contribute to these mechanisms. Consequently, insulin resistance causes reduced GLUT4 translocation, resulting in glucose takeup and glycogen synthesis in skeletal muscle as well as increased hepatic gluconeogenesis and decreased glycogen synthesis in liver. At the bottom of the diagram, interplay between O-GlcNAcylation and serine/threonine phosphorylation is shown. Studies suggested that elevated O-GlcNAc level was correlated to high glucose-induced insulin resistance. Donor UDP-GlcNAc is induced through hexosamine biosynthesis pathway and added to proteins by O-GlcNAc transferase. Elevation of O-GlcNAc modification alters phosphorylation and function of key insulin signaling proteins including IRS-1, PI3K, PDK1, Akt and other transcription factor and cofactors, resulting in the attenuation of insulin signaling cascade.
